# Base excision repair - Subdoligranulum variabile
KEGG pathway svj03410
Organism: Subdoligranulum variabile (Prokaryotes > Bacteria > Clostridia > Subdoligranulum)
The steps and any description are KEGG's general ones. This genome's genes are matched to them by orthology.
Class: Genetic Information Processing > Replication and repair

## Genes
* NQ490_08900: DNA-3-methyladenine glycosylase 2 family protein [K03660; EC 3.2.2.-, 4.2.99.18]
* NQ490_01520: endonuclease III [K10773; EC 3.2.2.-, 4.2.99.18]
* NQ490_01765: uracil-DNA glycosylase [K03648; EC 3.2.2.27]
* NQ490_03615: DNA-3-methyladenine glycosylase I [K01246; EC 3.2.2.20]
* NQ490_14185: uracil-DNA glycosylase [K21929; EC 3.2.2.27]
* NQ490_09760: exodeoxyribonuclease III [K01142; EC 3.1.11.2]
* polA (NQ490_10550): DNA polymerase I [K02335; EC 2.7.7.7]
* ligA (NQ490_14605): NAD-dependent DNA ligase LigA [K01972; EC 6.5.1.2]
